# GPR37
Organism: Gallus gallus

Ligands in cell-cell communication lists:
- BGLAP (Osteocalcin): listed by ConnectomeDB2025; inferred from the human pair; PMID 34678058
- PSAP (Prosaposin): listed by ConnectomeDB2025; inferred from the human pair; PMID 23690594